Organism: Zea mays
Source: MapMan bin assignment (MapMan store resource 537)

Large subunit APL (2):
- LOC100125657 (glucose-1-phosphate adenylyltransferase large subunit 3 precursor-like)
- LOC100101531 (plastid ADP-glucose pyrophosphorylase large subunit)

Small subunit APS (3):
- GLG1 (ADP glucose pyrophosphorylase small subunit leaf 1)
- LOC541902 (Glucose-1-phosphate adenylyltransferase)
- LOC542072 (ADP-glucose pyrophosphorylase small subunit)

MapMan bin: Carbohydrate metabolism > starch metabolism > biosynthesis > ADP-glucose pyrophosphorylase complex
Identifier: 3.2.2.3
Parent bin: Carbohydrate metabolism > starch metabolism > biosynthesis
Child terms with annotated genes: Carbohydrate metabolism > starch metabolism > biosynthesis > ADP-glucose pyrophosphorylase complex > large subunit APL (2); Carbohydrate metabolism > starch metabolism > biosynthesis > ADP-glucose pyrophosphorylase complex > small subunit APS (3)
